Glutathione biosynthesis in Halomonas eurihalina

Class: Sulfur metabolism. Proteins placed by automatic annotation (unreviewed entries).

Sub-pathway: glutathione from L-cysteine and L-glutamate
Step 1 of 2: glutamate--cysteine ligase (EC 6.3.2.2). Genes: gshA (FZZ93_16700, A0A5D9CIW2)
  L-cysteine + L-glutamate + ATP = gamma-L-glutamyl-L-cysteine + ADP + phosphate + H(+) [RHEA:13285]
Step 2 of 2: glutathione synthase (EC 6.3.2.3). Genes: gshB (FZZ93_12430, A0A5D9CXC1)
  gamma-L-glutamyl-L-cysteine + glycine + ATP = glutathione + ADP + phosphate + H(+) [RHEA:13557]
